MapMan bin: Chromatin organisation > DNA methylation > RNA-directed DNA methylation (RdDM) pathway > non-canonical RdDM pathway
Species: Petunia axillaris
Database: MapMan bin assignment (PLAZA 5.0)
Identifier: 12.5.1.15
Parent bin: Chromatin organisation > DNA methylation > RNA-directed DNA methylation (RdDM) pathway
Child terms with annotated genes: Chromatin organisation > DNA methylation > RNA-directed DNA methylation (RdDM) pathway > non-canonical RdDM pathway > protein factor (NERD) (2); Chromatin organisation > DNA methylation > RNA-directed DNA methylation (RdDM) pathway > non-canonical RdDM pathway > siRNA-binding factor (AGO2) (1)

Chromatin organisation > DNA methylation > RNA-directed DNA methylation (RdDM) pathway > non-canonical RdDM pathway > protein factor (NERD) (2):
Peaxi162Scf01385g00034, Peaxi162Scf00083g01229

Chromatin organisation > DNA methylation > RNA-directed DNA methylation (RdDM) pathway > non-canonical RdDM pathway > siRNA-binding factor (AGO2) (1):
Peaxi162Scf00623g00518
